CMP-3-deoxy-D-manno-octulosonate biosynthesis in Syntrophotalea acetylenivorans

Class: Nucleotide-sugar biosynthesis. Proteins placed by automatic annotation (unreviewed entries).

Sub-pathway: CMP-3-deoxy-D-manno-octulosonate from 3-deoxy-D-manno-octulosonate and CTP
Step 1 of 1: 3-deoxy-manno-octulosonate cytidylyltransferase (EC 2.7.7.38). Genes: kdsB (A7E78_01210, A0A1L3GKY8)
  3-deoxy-alpha-D-manno-oct-2-ulosonate + CTP = CMP-3-deoxy-beta-D-manno-octulosonate + diphosphate [RHEA:23448]
